GMP biosynthesis in Dorea formicigenerans

Class: Purine metabolism. Proteins placed by automatic annotation (unreviewed entries).

Sub-pathway: GMP from XMP (L-Gln route)
Step 1 of 1: GMP synthase (glutamine-hydrolyzing) (EC 6.3.5.2). Genes: guaA (DXB12_06590, A0A3E5GTE7)
  XMP + L-glutamine + ATP + H2O = GMP + L-glutamate + AMP + diphosphate + 2 H(+) [RHEA:11680]
